Riboflavin metabolism - Falco rusticolus (gyrfalcon)
KEGG pathway frs00740
Organism: Falco rusticolus (gyrfalcon) (Eukaryotes > Animals > Birds > Falconiformes)
Derived from the reference map by orthology, which does not show that the pathway is active here.
Only part of this genome's gene assignments is listed here.
Class: Metabolism > Metabolism of cofactors and vitamins

Reactions
  Riboflavin => FMN. ATP + Riboflavin <=> ADP + FMN (R00549, EC 2.7.1.26). Catalysed by riboflavin kinase: RFK (119141439).
  FMN => Riboflavin. FMN + H2O <=> Riboflavin + Orthophosphate (R00548, EC 3.1.3.2). Catalysed by tartrate-resistant acid phosphatase type 5: ACP5 (119156798).
  FAD => FMN. FAD + H2O <=> AMP + FMN (R00160, EC 3.6.1.9). Catalysed by ectonucleotide pyrophosphatase/phosphodiesterase family member 1/3: ENPP1 (119149703), ENPP3 (119149704).
